Alternate Carbon Metabolism in Amycolatopsis australiensis DSM 44671
Subsystem of EMBL GEMs Amycolatopsis australiensis DSM 44671, a genome-scale metabolic model of Amycolatopsis australiensis DSM 44671. It holds 103 reactions and 124 genes.
The model file names no subsystems; reactions are grouped by the subsystem or pathway that their identifiers have in BiGG, VMH, KEGG or MetaCyc, so a group may be only a fragment of its pathway.

- (S)-Propane-1,2-diol [extracellular space] ⇌ (S)-Propane-1,2-diol [cytosol]. S-Propane-1,2-diol facilitated transport, encoded by WP_072479164.1.
- H2O + 2-Hydroxyhepta-2-4-dienedioate → 2,4-Dihydroxyhept-2-enedioate in the cytosol. 2hh24dd hydratase, encoded by WP_072475646.1 or WP_072475933.1.
- 2,4-Dihydroxyhept-2-enedioate → Pyruvate + Succinic semialdehyde in the cytosol. 2,4-dihydroxyhept-2-ene-1,7-dioic acid aldolase (EC 4.1.2.52), no gene assigned.
- 2-Dehydro-3-deoxy-D-galactonate 6-phosphate ⇌ Glyceraldehyde 3-phosphate + Pyruvate in the cytosol. 2-dehydro-3-deoxy-6-phosphogalactonate aldolase (EC 4.1.2.55), no gene assigned.
- Methylisocitrate ⇌ Pyruvate + Succinate in the cytosol. Methylisocitrate lyase (EC 4.1.3.30), encoded by WP_072478295.1 or WP_072480920.1 or WP_072481285.1.
- 3-hydroxycinnamic acid + H+ + NADH + O2 → 2,3-dihydroxicinnamic acid + H2O + NAD+ in the cytosol. 3-hydroxycinnamate hydroxylase (EC 1.14.13.127), encoded by WP_072477039.1 or WP_072479223.1.
- 2,3-dihydroxicinnamic acid + O2 → H+ + 2-hydroxy-6-ketononatrienedioate in the cytosol. 2,3-dihydroxycinnamate 1,2-dioxygenase (EC 1.13.11.16), encoded by WP_072478147.1.
- H2O + 2-hydroxy-6-ketononatrienedioate → Fumarate + H+ + 2-Oxopent-4-enoate in the cytosol. 2-hydroxy-6-ketononotrienedioate hydrolase (EC 3.7.1.14), encoded by WP_072480493.1.
- H2O + 2-Oxopent-4-enoate → 4-Hydroxy-2-oxopentanoate in the cytosol. 2-oxopent-4-enoate hydratase (EC 4.2.1.80), encoded by WP_072475933.1 or WP_072478159.1.
- 4-Hydroxy-2-oxopentanoate → Acetaldehyde + Pyruvate in the cytosol. 4-hydroxy-2-oxopentanoate aldolase (EC 4.1.3.39), encoded by WP_072478157.1 or WP_072479318.1.
- Acetaldehyde + H2O + NAD+ → Acetate + 2 H+ + NADH in the cytosol. Aldehyde dehydrogenase (acetaldehyde, NAD) (EC 1.2.1.5), encoded by WP_072474606.1 or WP_072475595.1 or WP_072476257.1 or WP_072479079.1 or WP_072479270.1.
- Acetaldehyde + H2O + NADP+ → Acetate + 2 H+ + NADPH in the cytosol. Aldehyde dehydrogenase (acetaldehyde, NADP) (EC 1.2.1.5), encoded by WP_072476257.1.
- 3-(3-hydroxy-phenyl)propionate + H+ + NADH + O2 → 3-(2,3-Dihydroxyphenyl)propanoate + H2O + NAD+ in the cytosol. 3-(3-hydroxy-phenyl)propionate hydroxylase (EC 1.14.13.127), encoded by WP_072477039.1 or WP_072479223.1.
- 3-(2,3-Dihydroxyphenyl)propanoate + O2 → H+ + 2-Hydroxy-6-oxonona-2,4-diene-1,9-dioate in the cytosol. 2,3-dihydroxypheylpropionate 1,2-dioxygenase (EC 1.13.11.16), encoded by WP_072478147.1.
- H2O + 2-Hydroxy-6-oxonona-2,4-diene-1,9-dioate → H+ + 2-Oxopent-4-enoate + Succinate in the cytosol. 2-hydroxy-6-ketonona-2,4-dienedioic acid hydrolase (EC 3.7.1.14), encoded by WP_072480493.1.
- 5-Dehydro-D-gluconate + H+ + NADPH ⇌ D-Gluconate + NADP+ in the cytosol. 5-dehydro-D-gluconate reductase (EC 1.1.1.69), encoded by WP_072477274.1.
- ATP + D-Gluconate → 6-Phospho-D-gluconate + ADP + H+ in the cytosol. Gluconokinase (EC 2.7.1.12), encoded by WP_084743165.1.
- Arbutin 6-phosphate + H2O → D-Glucose 6-phosphate + Hydroquinone in the cytosol. Arbutin 6-phosphate glucohydrolase (EC 3.2.1.86), encoded by WP_072475264.1 or WP_072481634.1 or WP_072482479.1 or WP_084742992.1.
- D-Glucose 1-phosphate ⇌ D-Glucose 6-phosphate in the cytosol. Phosphoglucomutase (EC 5.4.2.5), encoded by WP_084743040.1.
- D-Glucose 6-phosphate + UDPglucose → H+ + Alpha,alpha'-Trehalose 6-phosphate + UDP in the cytosol. Alpha,alpha-trehalose-phosphate synthase (UDP-forming) (EC 2.4.1.15), encoded by WP_072475890.1.
- H2O + Alpha,alpha'-Trehalose 6-phosphate → Phosphate + Trehalose in the cytosol. Trehalose-phosphatase (EC 3.1.3.12), encoded by WP_072475889.1.
- Trehalose ⇌ Maltose in the cytosol. Maltose trehalose isomerase (EC 5.4.99.16), encoded by WP_072480417.1 or WP_072480418.1.
- Maltose + Maltotriose → D-Glucose + Maltotetraose in the cytosol. Amylomaltase (maltotriose) (EC 2.4.1.25), encoded by WP_084743118.1.
- D-Glucose ⇌ D-Fructose in the cytosol. Xylose isomerase (EC 5.3.1.5), encoded by WP_072477382.1.
- ATP + D-Fructose → ADP + D-Fructose 6-phosphate + H+ in the cytosol. Hexokinase (D-fructose:ATP) (EC 2.7.1.4), encoded by WP_072476104.1 or WP_072477093.1 or WP_072480444.1.
- D-Mannose 6-phosphate ⇌ D-Fructose 6-phosphate in the cytosol. Mannose-6-phosphate isomerase (EC 5.3.1.8), encoded by WP_072476468.1 or WP_072481274.1.
- Maltose + Maltotetraose → D-Glucose + Maltopentaose in the cytosol. Amylomaltase (maltotetraose) (EC 2.4.1.25), encoded by WP_084743118.1.
- Maltose + Maltopentaose → D-Glucose + Maltohexaose in the cytosol. Amylomaltase (maltopentaose) (EC 2.4.1.25), encoded by WP_084743118.1.
- Maltose + Maltohexaose → D-Glucose + Maltoheptaose in the cytosol. Amylomaltase (maltohexaose) (EC 2.4.1.25), encoded by WP_084743118.1.
- H2O + Maltoheptaose → D-Glucose + Maltohexaose in the cytosol. Maltodextrin glucosidase (maltoheptaose) (EC 3.2.1.20), encoded by WP_072479216.1.
- H2O + Maltohexaose → D-Glucose + Maltopentaose in the cytosol. Maltodextrin glucosidase (maltohexaose) (EC 3.2.1.20), encoded by WP_072479216.1.
- H2O + Maltopentaose → D-Glucose + Maltotetraose in the cytosol. Maltodextrin glucosidase (maltopentaose) (EC 3.2.1.74), encoded by WP_072479216.1.
- H2O + Maltotetraose → D-Glucose + Maltotriose in the cytosol. Maltodextrin glucosidase (maltotetraose), encoded by WP_072479216.1.
- H2O + Maltotriose → D-Glucose + Maltose in the cytosol. Maltodextrin glucosidase (maltotriose) (EC 3.2.1.20), encoded by WP_072479216.1.
- N-acetylmuramate 6-phosphate + H2O → N-Acetyl-D-glucosamine 6-phosphate + D-Lactate in the cytosol. N-acetylmuramate 6-phosphate hydrolase (EC 4.2.1.126), encoded by WP_072475784.1.
- N-Acetyl-D-glucosamine 6-phosphate + H2O → Acetate + D-Glucosamine 6-phosphate in the cytosol. N-acetylglucosamine-6-phosphate deacetylase (EC 3.5.1.25), encoded by WP_072475535.1 or WP_072476100.1.
- N-Acetyl-D-mannosamine 6-phosphate ⇌ N-Acetyl-D-glucosamine 6-phosphate in the cytosol. N-acetylmannosamine 6-phosphate epimerase (EC 5.1.3.9), no gene assigned.
- Adenosine + H2O → Adenine + D-Ribose in the cytosol. Adenosine hydrolase (EC 3.2.2.8), encoded by WP_072481239.1.
- ATP + D-Ribose → ADP + H+ + Alpha-D-Ribose 5-phosphate in the cytosol. Ribokinase (EC 2.7.1.15), encoded by WP_072475361.1 or WP_072478340.1 or WP_072479339.1 or WP_072481473.1 or WP_084743183.1.
- Methanol + NAD+ ⇌ Formaldehyde + H+ + NADH in the cytosol. Alcohol dehydrogenase (methanol) (EC 1.1.1.244), encoded by WP_072475004.1.
- D-Glyceraldehyde + H+ + NADH ⇌ Glycerol + NAD+ in the cytosol. Alcohol dehydrogenase (glycerol) (EC 1.1.1.72), encoded by WP_072475004.1 or WP_072482210.1.
- ATP + Glycerol → ADP + Glycerol 3-phosphate + H+ in the cytosol. Glycerol kinase (EC 2.7.1.30), encoded by WP_072479163.1.
- NAD+ + Butanol ⇌ Butanal + H+ + NADH in the cytosol. Alcohol dehydrogenase (butanol) (EC 1.1.1, 1.1.1.-), encoded by WP_072475004.1.
- Butanal + H2O + NAD+ → Butyrate (n-C4:0) + 2 H+ + NADH in the cytosol. Aldehyde dehydrogenase (butanal, NAD), encoded by WP_072474606.1.
- Acetyl-CoA + Butyrate (n-C4:0) → Acetate + Butanoyl-CoA in the cytosol. Acetyl-CoA:butyrate-CoA transferase (EC 2.8.3.8), encoded by WP_072478385.1 and WP_072479414.1.
- H2O + NAD+ + Phenylacetaldehyde ⇌ 2 H+ + NADH + Phenylacetic acid in the cytosol. Aldehyde dehydrogenase (phenylacetaldehyde, NAD) (EC 1.2.1.5), encoded by WP_072479079.1 or WP_072481089.1 or WP_084743255.1.
- ATP + CoA + Phenylacetic acid → AMP + Phenylacetyl-CoA + Diphosphate in the cytosol. Phenylacetate-CoA ligase (EC 6.2.1.30), encoded by WP_072480245.1 or WP_072481303.1.
- H+ + NADPH + O2 + Phenylacetyl-CoA → H2O + NADP+ + Ring 1,2-epoxyphenylacetyl-CoA in the cytosol. Ring 1,2-phenylacetyl-CoA epoxidase (NADPH), no gene assigned.
- Ring 1,2-epoxyphenylacetyl-CoA ⇌ 2-oxepin-2(3H)-ylideneacetyl-CoA in the cytosol. Ring 1,2-epoxyphenylacetyl-CoA isomerase (oxepin-CoA forming), encoded by WP_072481713.1.
- 2-oxepin-2(3H)-ylideneacetyl-CoA + 2 H2O + NADP+ → 3-oxo-5,6-dehydrosuberyl-CoA + 2 H+ + NADPH in the cytosol. Oxepin-CoA hydrolase/ 3-oxo-5,6-dehydrosuberyl-CoA semialdehyde dehydrogenase (NADP+), encoded by WP_072481301.1.
- 3-oxo-5,6-dehydrosuberyl-CoA + CoA → 2,3-dehydroadipyl-CoA + Acetyl-CoA in the cytosol. 3-oxo-5,6-dehydrosuberyl-CoA thiolase (EC 2.3.1.223), encoded by WP_072481047.1 and WP_072481713.1.
- 2,3-dehydroadipyl-CoA + H2O ⇌ (3S)-3-Hydroxyadipyl-CoA in the cytosol. 2,3-dehydroadipyl-CoA hydratase (EC 4.2.1.17), encoded by WP_072480386.1 or WP_072480459.1.
- (3S)-3-Hydroxyadipyl-CoA + NAD+ ⇌ H+ + NADH + 3-Oxoadipyl-CoA in the cytosol. 3-hydroxyadipyl-CoA dehydrogenase (NAD+) (EC 1.1.1.35), encoded by WP_072475693.1.
- Acetyl-CoA + Hexanoate (n-C6:0) → Acetate + Hexanoyl-CoA (n-C6:0CoA) in the cytosol. Acetyl-CoA:hexanoate-CoA transferase (EC 2.8.3.8), encoded by WP_072478385.1 and WP_072479414.1.
- H2O + NADP+ + Propanal → 2 H+ + NADPH + Propionate (n-C3:0) in the cytosol. Aldehyde dehydrogenase (propanal, NADP), encoded by WP_072476257.1.
- ATP + CoA + Propionate (n-C3:0) → ADP + Phosphate + Propanoyl-CoA in the cytosol. Acetate-CoA ligase (ADP-forming) (EC 6.2.1.13), encoded by WP_072475090.1 or WP_072478418.1.
- H2O + Oxaloacetate + Propanoyl-CoA → 2-Methylcitrate + CoA + H+ in the cytosol. 2-methylcitrate synthase (EC 2.3.3.5), no gene assigned.
- Allantoate + 2 H+ + 2 H2O → CO2 + 2 Ammonium + (-)-Ureidoglycolate in the cytosol. Allantoate amidohydrolase (EC 3.5.3.9), encoded by WP_072481542.1.
- N-Acetyl-D-mannosamine + ATP → N-Acetyl-D-mannosamine 6-phosphate + ADP + H+ in the cytosol. N-acetyl-D-mannosamine kinase (EC 2.7.1.60), encoded by WP_072479384.1 or WP_072481324.1.
- L-Arabinose ⇌ L-Ribulose in the cytosol. L-arabinose isomerase (EC 5.3.1.4), encoded by WP_072479174.1.
- ATP + L-Ribulose → ADP + H+ + L-Ribulose 5-phosphate in the cytosol. L-ribulokinase (L-ribulose) (EC 2.7.1.16), encoded by WP_072479176.1.
- L-Ribulose 5-phosphate ⇌ D-Xylulose 5-phosphate in the cytosol. L-ribulose-phosphate 4-epimerase (EC 5.1.3.4), encoded by WP_072479175.1.
- L-Arginine + H2O → L-Citrulline + Ammonium in the cytosol. Arginine deiminase (EC 3.5.3.6), encoded by WP_072474854.1 or WP_072475207.1.
- H2O + 6pgg c → D-Glucose 6-phosphate + D-Glucose in the cytosol. 6-phospho-beta-glucosidase, encoded by WP_072475264.1 or WP_072481634.1.
- H2O + Cyclic diguanosine monophosphate → H+ + 5-Phosphoguanylyl(3->5)guanosine in the cytosol. 3,5-cyclic-nucleotide phosphodiesterase, encoded by WP_072474812.1 or WP_072474984.1 or WP_072478202.1 or WP_072479969.1 or WP_072481010.1 or WP_072482435.1.
- Cytidine + H2O → Cytosine + D-Ribose in the cytosol. Cytidine hydrolase (EC 3.2.2.8), encoded by WP_072481239.1.
- D-tartrate → H2O + Oxaloacetate in the cytosol. D(-)-tartrate dehydratase (EC 4.2.1.81), encoded by WP_072480450.1.
- Formyl-CoA + Oxalate ⇌ Formate + Oxalyl-CoA in the cytosol. Formyl-CoA Transferase (EC 2.8.3.16), encoded by WP_072479012.1.
- ATP + D-Fructose 1-phosphate → ADP + D-Fructose 1,6-bisphosphate + H+ in the cytosol. Fructose-1-phosphate kinase (EC 2.7.1.56), encoded by WP_072479105.1.
- D-Galactonate → 2-Dehydro-3-deoxy-D-galactonate + H2O in the cytosol. Galactonate dehydratase (EC 4.2.1.6), encoded by WP_072475581.1.
- 2-Dehydro-3-deoxy-D-galactonate + ATP → 2-Dehydro-3-deoxy-D-galactonate 6-phosphate + ADP + H+ in the cytosol. 2-dehydro-3-deoxygalactonokinase (EC 2.7.1.58), no gene assigned.
- H2O + Melibiose → D-Galactose + D-Glucose in the cytosol. A-galactosidase (melibiose) (EC 3.2.1.22), encoded by WP_072478709.1 or WP_072479216.1.
- ATP + D-Galactose ⇌ ADP + Alpha-D-Galactose 1-phosphate + H+ in the cytosol. Galactokinase (EC 2.7.1.6), encoded by WP_072480594.1.
- Hydroxypyruvate ⇌ 2-Hydroxy-3-oxopropanoate in the cytosol. Hydroxypyruvate isomerase (EC 5.3.1.22), encoded by WP_072479006.1.
- 2-Hydroxy-3-oxopropanoate + H+ + NADH ⇌ (R)-Glycerate + NAD+ in the cytosol. Tartronate semialdehyde reductase (EC 1.1.1.60), encoded by WP_072479005.1 or WP_084742715.1.
- H+ + Hydroxypyruvate + NADH → (R)-Glycerate + NAD+ in the cytosol. Hydroxypyruvate reductase (NADH) (EC 1.1.1.81), encoded by WP_072481051.1 or WP_072482357.1.
- Myo-Inositol + NADP+ ⇌ H+ + NADPH + 2-Inosose in the cytosol. Ketoinositol reductase, encoded by WP_072474846.1 or WP_072477078.1.
- H2O + Lactose → D-Galactose + D-Glucose in the cytosol. B-galactosidase (EC 3.2.1.23), encoded by WP_072474560.1 or WP_072478991.1 or WP_072479040.1 or WP_084743020.1.
- H2O + Lactose → D-Galactose + D-Glucose in the periplasm. B-galactosidase (EC 3.2.1.23), encoded by WP_072474560.1 or WP_072476856.1.
- D-Malate + NAD+ → CO2 + NADH + Pyruvate in the cytosol. Malate decarboxylating oxidoreductase (decarboxylating) (EC 1.1.1.83), encoded by WP_072476575.1.
- Succinyl-CoA → (S)-Methylmalonyl-CoA in the cytosol. Methylmalonyl-CoA mutase, encoded by WP_072476690.1.
- (R)-Methylmalonyl-CoA ⇌ (S)-Methylmalonyl-CoA in the cytosol. Methylmalonyl-CoA epimerase (EC 5.1.99.1), encoded by WP_072480260.1 or WP_072481290.1.
- Succinyl-CoA → (R)-Methylmalonyl-CoA in the cytosol. Methylmalonyl-CoA mutase (EC 5.4.99.2), encoded by WP_072476690.1 or (WP_072474580.1 and WP_072474581.1).
- 2-Phosphoglycolate + H2O → Glycolate + Phosphate in the cytosol. Phosphoglycolate phosphatase (EC 3.1.3.18), encoded by WP_072476763.1 or WP_072481880.1 or WP_084742733.1 or WP_084743040.1 or WP_084743142.1.
- Glycolate + Ubiquinone-8 → Glyoxylate + Ubiquinol-8 in the cytosol. Glycolate oxidase, encoded by WP_072475532.1.
- Glycolate + Menaquinone 8 → Glyoxylate + Menaquinol 8 in the cytosol. Glycolate oxidase, encoded by WP_072475532.1.
- 2-Demethylmenaquinone 8 + Glycolate → 2-Demethylmenaquinol 8 + Glyoxylate in the cytosol. Glycolate oxidase, encoded by WP_072475532.1.
- D-Mannose 1-phosphate ⇌ D-Mannose 6-phosphate in the cytosol. Phosphomannomutase (EC 5.4.2.8), encoded by WP_072474586.1 or WP_072474731.1 or WP_072476465.1.
- H2O + D-Mannose 6-phosphate → D-Mannose + Phosphate in the cytosol. Mannose 6-phosphate phosphatase, encoded by WP_072482325.1.
- ATP + D-Mannose → ADP + H+ + D-Mannose 6-phosphate in the cytosol. Hexokinase (D-mannose:ATP) (EC 2.7.1.7), encoded by WP_072477093.1.
- 2-Deoxy-D-ribose 1-phosphate ⇌ 2-Deoxy-D-ribose 5-phosphate in the cytosol. Phosphopentomutase 2 (deoxyribose) (EC 5.4.2.7), no gene assigned.
- 2-Deoxy-D-ribose 5-phosphate → Acetaldehyde + Glyceraldehyde 3-phosphate in the cytosol. Deoxyribose-phosphate aldolase (EC 4.1.2.4), encoded by WP_072474605.1.
- L-Rhamnose ⇌ L-Rhamnulose in the cytosol. L-rhamnose isomerase (EC 5.3.1.14), encoded by WP_072479034.1.
- ATP + L-Rhamnulose → ADP + H+ + L-Rhamnulose 1-phosphate in the cytosol. Rhamnulokinase (EC 2.7.1.5), encoded by WP_072482207.1.
- L-Rhamnulose 1-phosphate ⇌ Dihydroxyacetone phosphate + L-Lactaldehyde in the cytosol. Rhamnulose-1-phosphate aldolase (EC 4.1.2.19), no gene assigned.
- Dihydroxyacetone phosphate + H2O → Dihydroxyacetone + Phosphate in the cytosol. Alkaline phosphatase (EC 3.1.3.2), encoded by WP_072474982.1.
- H2O + L-Lactaldehyde + NAD+ → 2 H+ + L-Lactate + NADH in the cytosol. Lactaldehyde dehydrogenase (EC 1.2.1.22), encoded by WP_072474606.1 or WP_072476257.1 or WP_072479270.1 or WP_072482210.1.
- H2O + Sucrose → D-Fructose + D-Glucose in the cytosol. Sucrose hydrolyzing enzyme (EC 3.2.1.48), no gene assigned.
- 2-Oxoglutarate + O2 + Taurine → Aminoacetaldehyde + CO2 + H+ + Sulfite + Succinate in the cytosol. Taurine dioxygenase (EC 1.14.11.17), encoded by WP_072475676.1.
- UDPglucose ⇌ UDPgalactose in the cytosol. UDPglucose 4-epimerase (EC 5.1.3.2), encoded by WP_072474831.1 or WP_072474915.1 or WP_072475161.1 or WP_072476232.1 or WP_072476937.1 or WP_072478759.1 or WP_072480595.1 or WP_072482176.1.
- H2O + Uridine → D-Ribose + Uracil in the cytosol. Uridine hydrolase (EC 3.2.2.3), encoded by WP_072481239.1.
- D-Xylose ⇌ D-Xylulose in the cytosol. Xylose isomerase (EC 5.3.1.5), encoded by WP_072477382.1.
- ATP + D-Xylulose → ADP + H+ + D-Xylulose 5-phosphate in the cytosol. Xylulokinase (EC 2.7.1.17), encoded by WP_072474721.1.

Genes: WP_072479164.1, WP_072475646.1, WP_072475933.1, WP_072477039.1, WP_072479223.1, WP_072477274.1, WP_072475264.1, WP_072481634.1, WP_072482479.1, WP_084742992.1, WP_072475090.1, WP_072478418.1, WP_072475784.1, WP_072481239.1, WP_072475535.1, WP_072476100.1, WP_072475004.1, WP_072482210.1, WP_072479079.1, WP_072481089.1, WP_084743255.1, WP_072474606.1, WP_072475595.1, WP_072476257.1, WP_072479270.1, WP_072474982.1, WP_072481542.1, WP_084743118.1, WP_072479384.1, WP_072481324.1, WP_072479174.1, WP_072474854.1, WP_072475207.1, WP_072478385.1, WP_072479414.1, WP_072474812.1, WP_072474984.1, WP_072478202.1, WP_072479969.1, WP_072481010.1, WP_072482435.1, WP_072480386.1, WP_072480459.1, WP_072478147.1, WP_072474605.1, WP_072480450.1, WP_072479012.1, WP_072479105.1, WP_072475581.1, WP_072480594.1, WP_072478709.1, WP_072479216.1, WP_072475532.1, WP_072479163.1, WP_084743165.1, WP_072475693.1, WP_072477093.1, WP_072476104.1, WP_072480444.1, WP_072480493.1, WP_072478157.1, WP_072479318.1, WP_072479006.1, WP_072481051.1, WP_072482357.1, WP_072474846.1, WP_072477078.1, WP_072474560.1, WP_072478991.1, WP_072479040.1, WP_084743020.1, WP_072476856.1, WP_072476575.1, WP_072476468.1, WP_072481274.1, WP_072478295.1, WP_072480920.1, WP_072481285.1, WP_072480260.1, WP_072481290.1, WP_072476690.1, WP_072474580.1, WP_072474581.1, WP_072482325.1, WP_072480417.1, WP_072480418.1, WP_072478159.1, WP_072481301.1, WP_072481047.1, WP_072481713.1, WP_072480245.1, WP_072481303.1, WP_072476763.1, WP_072481880.1, WP_084742733.1, WP_084743040.1, WP_084743142.1, WP_072474586.1, WP_072474731.1, WP_072476465.1, WP_072475361.1, WP_072478340.1, WP_072479339.1, WP_072481473.1, WP_084743183.1, WP_072479176.1, WP_072479175.1, WP_072479034.1, WP_072482207.1, WP_072475676.1, WP_072475889.1, WP_072475890.1, WP_072479005.1, WP_084742715.1, WP_072474831.1, WP_072474915.1, WP_072475161.1, WP_072476232.1, WP_072476937.1, WP_072478759.1, WP_072480595.1, WP_072482176.1, WP_072477382.1, WP_072474721.1